Organism: Bacteroides salyersiae CL02T12C01. Proteins placed by automatic annotation (unreviewed entries).

Sub-pathway: agmatine from L-arginine
Step 1 of 1: arginine decarboxylase (EC 4.1.1.19). Genes: speA (HMPREF1071_01428, I8YVN7)
  L-arginine + H(+) = agmatine + CO2 [RHEA:17641]

Pathway: agmatine biosynthesis (amine and polyamine biosynthesis) in Bacteroides salyersiae CL02T12C01.
